A KEGG organism pathway
Organism: Eptesicus fuscus (big brown bat) (Eukaryotes > Animals > Mammals > Chiroptera)
Genes are placed on KEGG's reference pathway by orthology. The organism may not use every step.

Reaction sequence 1
Step 1: Acetyl-CoA <=> Acetoacetyl-CoA. 2 Acetyl-CoA <=> CoA + Acetoacetyl-CoA (R00238, EC 2.3.1.9). Catalysed by acetyl-CoA C-acetyltransferase: ACAT2 (103297930), ACAT1 (103299248).
Step 2: Acetoacetyl-CoA + Acetyl-CoA => (S)-3-Hydroxy-3-methylglutaryl-CoA. (S)-3-Hydroxy-3-methylglutaryl-CoA + CoA <=> Acetyl-CoA + H2O + Acetoacetyl-CoA (R01978, EC 2.3.3.10). Catalysed by hydroxymethylglutaryl-CoA synthase: HMGCS2 (103291242), HMGCS1 (103295219).
Step 3: (S)-3-Hydroxy-3-methylglutaryl-CoA => (R)-Mevalonate. (R)-Mevalonate + CoA + 2 NADP+ <=> (S)-3-Hydroxy-3-methylglutaryl-CoA + 2 NADPH + 2 H+ (R02082, EC 1.1.1.34). Catalysed by hydroxymethylglutaryl-CoA reductase (NADPH): HMGCR (103305199).
Step 4: (R)-Mevalonate => (R)-5-Phosphomevalonate. ATP + (R)-Mevalonate <=> ADP + (R)-5-Phosphomevalonate (R02245, EC 2.7.1.36). Catalysed by mevalonate kinase: MVK (103301964).
Step 5: (R)-5-Phosphomevalonate => (R)-5-Diphosphomevalonate. ATP + (R)-5-Phosphomevalonate <=> ADP + (R)-5-Diphosphomevalonate (R03245, EC 2.7.4.2). Catalysed by phosphomevalonate kinase: PMVK (103298916).
Step 6: (R)-5-Diphosphomevalonate => Isopentenyl diphosphate. ATP + (R)-5-Diphosphomevalonate <=> ADP + Orthophosphate + Isopentenyl diphosphate + CO2 (R01121, EC 4.1.1.33). Catalysed by diphosphomevalonate decarboxylase: MVD (103284450).
Step 7: Isopentenyl diphosphate <=> Dimethylallyl diphosphate (R01123, EC 5.3.3.2). Catalysed by isopentenyl-diphosphate Delta-isomerase: IDI1 (103293895).

Reaction sequence 2
Step 1: Dimethylallyl diphosphate + Isopentenyl diphosphate => Geranyl diphosphate. Dimethylallyl diphosphate + Isopentenyl diphosphate <=> Diphosphate + Geranyl diphosphate (R01658, EC 2.5.1.1). Catalysed by farnesyl diphosphate synthase: 103285669, FDPS (103298890); geranylgeranyl diphosphate synthase, type III: 103285115, GGPS1 (129148289).
Step 2: Geranyl diphosphate + Isopentenyl diphosphate => trans,trans-Farnesyl diphosphate. Geranyl diphosphate + Isopentenyl diphosphate <=> Diphosphate + trans,trans-Farnesyl diphosphate (R02003, EC 2.5.1.10). Catalysed by farnesyl diphosphate synthase: 103285669, FDPS; geranylgeranyl diphosphate synthase, type III: 103285115, GGPS1.
Step 3: trans,trans-Farnesyl diphosphate + Isopentenyl diphosphate => Geranylgeranyl diphosphate. trans,trans-Farnesyl diphosphate + Isopentenyl diphosphate <=> Diphosphate + Geranylgeranyl diphosphate (R02061, EC 2.5.1.29). Catalysed by geranylgeranyl diphosphate synthase, type III: 103285115, GGPS1.

Further reactions
trans,trans-Farnesyl diphosphate => ditrans,polycis-Polyprenyl diphosphate. trans,trans-Farnesyl diphosphate + n Isopentenyl diphosphate <=> ditrans,polycis-Polyprenyl diphosphate + n Diphosphate (R05556, EC 2.5.1.87). Catalysed by ditrans,polycis-polyprenyl diphosphate synthase: DHDDS (103291916); dehydrodolichyl diphosphate syntase complex subunit NUS1: NUS1 (103283607).
trans,trans-Farnesyl diphosphate => all-trans-Decaprenyl diphosphate. trans,trans-Farnesyl diphosphate + 7 Isopentenyl diphosphate <=> all-trans-Decaprenyl diphosphate + 7 Diphosphate (R09249, EC 2.5.1.91). Catalysed by decaprenyl-diphosphate synthase subunit 1: PDSS1 (103304515); decaprenyl-diphosphate synthase subunit 2: PDSS2 (103299246).
trans,trans-Farnesyl diphosphate => S-Farnesyl protein. trans,trans-Farnesyl diphosphate + Protein-cysteine <=> S-Farnesyl protein + Diphosphate (R09844, EC 2.5.1.58). Catalysed by protein farnesyltransferase subunit beta: FNTB (103283652); protein farnesyltransferase/geranylgeranyltransferase type-1 subunit alpha: FNTA (103288294).
S-Farnesyl protein => Protein C-terminal S-farnesyl-L-cysteine. S-Farnesyl protein + H2O <=> Protein C-terminal S-farnesyl-L-cysteine + Peptide (R09845, EC 3.4.24.84). Catalysed by STE24 endopeptidase: ZMPSTE24 (103294775); intramembrane prenyl-peptidase: RCE1 (103290939).
Protein C-terminal S-farnesyl-L-cysteine => Protein C-terminal S-farnesyl-L-cysteine methyl ester. S-Adenosyl-L-methionine + Protein C-terminal S-farnesyl-L-cysteine <=> S-Adenosyl-L-homocysteine + Protein C-terminal S-farnesyl-L-cysteine methyl ester (R04496, EC 2.1.1.100). Catalysed by protein-S-isoprenylcysteine O-methyltransferase: ICMT (103295393).
Farnesylcysteine => 2-trans,6-trans-Farnesal. Farnesylcysteine + Oxygen + H2O <=> 2-trans,6-trans-Farnesal + L-Cysteine + Hydrogen peroxide (R09562, EC 1.8.3.5, 1.8.3.6). Catalysed by prenylcysteine oxidase / farnesylcysteine lyase: PCYOX1 (103291451).

Compounds on the reference map, across all species
Pyruvate; Acetyl-CoA; D-Glyceraldehyde 3-phosphate; Isopentenyl diphosphate; Dimethylallyl diphosphate; Acetoacetyl-CoA; Geranyl diphosphate; Geranylgeranyl diphosphate; (S)-3-Hydroxy-3-methylglutaryl-CoA; (R)-Mevalonate; trans,trans-Farnesyl diphosphate; (R)-5-Phosphomevalonate; (2E,6E)-Farnesol; (R)-5-Diphosphomevalonate; all-trans-Hexaprenyl diphosphate; cis-1,4-Polyisoprene; 2-trans,6-trans-Farnesal; all-trans-Nonaprenyl diphosphate; all-trans-Octaprenyl diphosphate; all-trans-Heptaprenyl diphosphate; all-trans-Pentaprenyl diphosphate; Protein C-terminal S-farnesyl-L-cysteine; di-trans,poly-cis-Undecaprenyl diphosphate; Protein C-terminal S-farnesyl-L-cysteine methyl ester; Phytyl diphosphate; ditrans,polycis-Polyprenyl diphosphate; Polyprenol; 2-C-Methyl-D-erythritol 4-phosphate; 4-(Cytidine 5'-diphospho)-2-C-methyl-D-erythritol; 2-Phospho-4-(cytidine 5'-diphospho)-2-C-methyl-D-erythritol; 1-Deoxy-D-xylulose 5-phosphate; 2-C-Methyl-D-erythritol 2,4-cyclodiphosphate; 1-Hydroxy-2-methyl-2-butenyl 4-diphosphate; Isoprene; 2-cis,6-trans-Farnesyl diphosphate; all-trans-Decaprenyl diphosphate; trans,octacis-Decaprenyl diphosphate; Farnesylcysteine; 2-cis,6-cis-Farnesyl diphosphate; tritrans,heptacis-Undecaprenyl diphosphate; trans,polycis-Polyprenyl diphosphate; S-Farnesyl protein; trans,trans-Farnesyl phosphate; Isopentenyl phosphate; (R)-Mevalonate 3-phosphate; (R)-Mevalonate 3,5-bisphosphate; trans-Anhydromevalonate 5-phosphate

This pathway is Terpenoid backbone biosynthesis - Eptesicus fuscus (big brown bat).
KEGG pathway efus00900
Class: Metabolism > Metabolism of terpenoids and polyketides

Terpenoids, also known as isoprenoids, are a large class of natural products consisting of isoprene (C5) units. There are two biosynthetic pathways, the mevalonate pathway and the non-mevalonate pathway or the MEP/DOXP pathway, for the terpenoid building blocks: isopentenyl diphosphate (IPP) and dimethylallyl diphosphate (DMAPP). The action of prenyltransferases then generates higher-order building blocks: geranyl diphosphate (GPP), farsenyl diphosphate (FPP), and geranylgeranyl diphosphate (GGPP), which are the precursors of monoterpenoids (C10), sesquiterpenoids (C15), and diterpenoids (C20), respectively. Condensation of these building blocks gives rise to the precursors of sterols (C30) and carotenoids (C40). The MEP/DOXP pathway is absent in higher animals and fungi, but in green plants the MEP/DOXP and mevalonate pathways co-exist in separate cellular compartments. The MEP/DOXP pathway, operating in the plastids, is responsible for the formation of essential oil monoterpenes and linalyl acetate, some sesquiterpenes, diterpenes, and carotenoids and phytol. The mevalonate pathway, operating in the cytosol, gives rise to triterpenes, sterols, and most sesquiterpenes.

Modules complete in this genome
C10-C20 isoprenoid biosynthesis, non-plant eukaryotes (M00367)
C5 isoprenoid biosynthesis, mevalonate pathway (M00095)

Related pathways
Glycolysis / Gluconeogenesis; Steroid biosynthesis; Ubiquinone and other terpenoid-quinone biosynthesis; Cysteine and methionine metabolism; N-Glycan biosynthesis
